Organism: Saccharopolyspora rhizosphaerae. Proteins placed by automatic annotation (unreviewed entries).

Sub-pathway: S-adenosyl-L-methionine from L-methionine
Step 1 of 1: methionine adenosyltransferase (EC 2.5.1.6). Genes: metK (EIL87_07875, A0A3R8P806), metK (EIL87_02415, A0A426K3B3)
  L-methionine + ATP + H2O = S-adenosyl-L-methionine + phosphate + diphosphate [RHEA:21080]

Pathway: S-adenosyl-L-methionine biosynthesis (amino-acid biosynthesis) in Saccharopolyspora rhizosphaerae.
